A KEGG organism pathway
Organism: Sphingomonas paeninsulae (Prokaryotes > Bacteria > Alphaproteobacteria > Sphingomonas)
The steps and any description are KEGG's general ones. This genome's genes are matched to them by orthology.

## Reactions
Cyclohexanone => epsilon-Caprolactone. Cyclohexanone + Oxygen + NADPH + H+ <=> epsilon-Caprolactone + NADP+ + H2O (R02231, EC 1.14.13.22). Catalysed by cyclohexanone monooxygenase: D3Y57_02320.
epsilon-Caprolactone => 6-Hydroxyhexanoic acid. epsilon-Caprolactone + H2O <=> 6-Hydroxyhexanoic acid (R03751, EC 3.1.1.17). Catalysed by gluconolactonase: D3Y57_02055, D3Y57_03525, D3Y57_04595.
Adipyl-CoA => 5-Carboxy-2-pentenoyl-CoA. Adipyl-CoA + FAD <=> 5-Carboxy-2-pentenoyl-CoA + FADH2 (R06943, EC 1.3.99.-). Catalysed by acyl-CoA dehydrogenase: D3Y57_03965.
5-Carboxy-2-pentenoyl-CoA => (3S)-3-Hydroxyadipyl-CoA. 5-Carboxy-2-pentenoyl-CoA + H2O <=> (3S)-3-Hydroxyadipyl-CoA (R06942, EC 4.2.1.17). Catalysed by enoyl-CoA hydratase: D3Y57_08170.

Name of this pathway: Caprolactam degradation - Sphingomonas paeninsulae
KEGG pathway spha00930
Class: Metabolism > Xenobiotics biodegradation and metabolism
